Pathway: Glyoxylate and dicarboxylate metabolism - Pseudoxanthomonas japonensis
KEGG pathway pjp00630
Organism: Pseudoxanthomonas japonensis (Prokaryotes > Bacteria > other Gammaproteobacteria > Pseudoxanthomonas)
Genes are placed on KEGG's reference pathway by orthology. The organism may not use every step.
Class: Metabolism > Carbohydrate metabolism

Glyoxylate cycle (module M00012, complete in this genome):
(1) Acetyl-CoA + Oxaloacetate <=> Citrate. Citrate + CoA <=> Acetyl-CoA + H2O + Oxaloacetate (R00351, EC 2.3.3.1, 2.3.3.5). Catalysed by citrate synthase: LAG73_01800, LAG73_12430; 2-methylcitrate synthase: prpC (LAG73_12420).
(2) Citrate <=> cis-Aconitate. Citrate <=> cis-Aconitate + H2O (R01325, EC 4.2.1.3). Catalysed by aconitate hydratase: acnA (LAG73_06855); aconitate hydratase 2 / 2-methylisocitrate dehydratase: acnB (LAG73_06900).
(3) cis-Aconitate <=> Isocitrate. Isocitrate <=> cis-Aconitate + H2O (R01900, EC 4.2.1.3). Catalysed by aconitate hydratase: acnA; aconitate hydratase 2 / 2-methylisocitrate dehydratase: acnB.
(4) Isocitrate => Glyoxylate. Isocitrate <=> Succinate + Glyoxylate (R00479, EC 4.1.3.1). Catalysed by isocitrate/methylisocitrate lyase: aceA (LAG73_16530).
(5) Acetyl-CoA + Glyoxylate <=> (S)-Malate. (S)-Malate + CoA <=> Acetyl-CoA + H2O + Glyoxylate (R00472, EC 2.3.3.9). Catalysed by malate synthase: aceB (LAG73_16535).
(6) (S)-Malate <=> Oxaloacetate. (S)-Malate + NAD+ <=> Oxaloacetate + NADH + H+ (R00342, EC 1.1.1.37). Catalysed by malate dehydrogenase: LAG73_12445.

Further reactions:
Acetyl-CoA => Acetoacetyl-CoA. 2 Acetyl-CoA <=> CoA + Acetoacetyl-CoA (R00238, EC 2.3.1.9). Catalysed by acetyl-CoA C-acetyltransferase: LAG73_09280, LAG73_18535.
Acetoacetyl-CoA => (R)-3-Hydroxybutanoyl-CoA. (R)-3-Hydroxybutanoyl-CoA + NADP+ <=> Acetoacetyl-CoA + NADPH + H+ (R01977, EC 1.1.1.36). Catalysed by acetoacetyl-CoA reductase: LAG73_09735, phbB (LAG73_09745).
2-Phosphoglycolate => Glycolate. 2-Phosphoglycolate + H2O <=> Glycolate + Orthophosphate (R01334, EC 3.1.3.18). Catalysed by phosphoglycolate phosphatase: LAG73_01945.
Hydrogen peroxide => Oxygen. 2 Hydrogen peroxide <=> Oxygen + 2 H2O (R00009, EC 1.11.1.6). Catalysed by catalase: LAG73_01140.
Glycine => L-Serine. 5,10-Methylenetetrahydrofolate + Glycine + H2O <=> Tetrahydrofolate + L-Serine (R00945, EC 2.1.2.1). Catalysed by glycine hydroxymethyltransferase: LAG73_13870.
Hydroxypyruvate => D-Glycerate. D-Glycerate + NAD+ <=> Hydroxypyruvate + NADH + H+ (R01388, EC 1.1.1.81). Catalysed by glyoxylate/hydroxypyruvate/2-ketogluconate reductase: LAG73_05045.
Hydroxypyruvate => D-Glycerate. D-Glycerate + NADP+ <=> Hydroxypyruvate + NADPH + H+ (R01392, EC 1.1.1.79, 1.1.1.81). Catalysed by glyoxylate/hydroxypyruvate/2-ketogluconate reductase: LAG73_05045.
D-Glycerate => 3-Phospho-D-glycerate. ATP + D-Glycerate <=> ADP + 3-Phospho-D-glycerate (R01514, EC 2.7.1.31). Catalysed by D-glycerate 3-kinase: LAG73_02650.
Glycine => Ammonia. Glycine + Tetrahydrofolate + NAD+ <=> 5,10-Methylenetetrahydrofolate + Ammonia + CO2 + NADH + H+ (R01221, EC 1.4.1.27). Catalysed by glycine cleavage system P protein (glycine dehydrogenase): gcvP (LAG73_11490); dihydrolipoyl dehydrogenase: lpdA (LAG73_06185), lpdA (LAG73_19630); glycine cleavage system T protein (aminomethyltransferase): gcvT (LAG73_02365); glycine cleavage system H protein: gcvH (LAG73_02370).
Glycolate <=> Glyoxylate. Glycolate + NADP+ <=> Glyoxylate + NADPH + H+ (R00465, EC 1.1.1.79). Catalysed by glyoxylate/hydroxypyruvate/2-ketogluconate reductase: LAG73_05045.
L-Glutamate => L-Glutamine. ATP + L-Glutamate + Ammonia <=> ADP + Orthophosphate + L-Glutamine (R00253, EC 6.3.1.2). Catalysed by glutamine synthetase: LAG73_10830, LAG73_10840, glnA (LAG73_18500).
Hydroxypyruvate <=> 2-Hydroxy-3-oxopropanoate (R01394, EC 5.3.1.22). Catalysed by hydroxypyruvate isomerase: LAG73_15760.
Acetate => Acetyl-CoA. ATP + Acetate + CoA <=> AMP + Diphosphate + Acetyl-CoA (R00235, EC 6.2.1.1). Catalysed by acetyl-CoA synthetase: acs (LAG73_17000).
4-Hydroxy-2-oxoglutarate <=> Pyruvate + Glyoxylate (R00470, EC 4.1.3.42). Catalysed by 2-dehydro-3-deoxyphosphogluconate aldolase / (4S)-4-hydroxy-2-oxoglutarate aldolase: LAG73_06070.
N-Formylderivatives => Formate. 10-Formyltetrahydrofolate + H2O <=> Formate + Tetrahydrofolate (R00944, EC 3.5.1.10). Catalysed by formyltetrahydrofolate deformylase: purU (LAG73_17240).

Compounds on the reference map, across all species:
Oxygen; CO2; Ammonia; Pyruvate; Acetyl-CoA; L-Glutamate; 2-Oxoglutarate; Hydrogen peroxide; Acetate; Oxaloacetate; Glycine; Succinate; Glyoxylate; Formate; L-Glutamine; L-Serine; Succinyl-CoA; Propanoyl-CoA; Glycerone phosphate; Butanoyl-CoA; (S)-Malate; Citrate; Glycolate; Hydroxypyruvate; 3-Phospho-D-glycerate; Oxalate; D-Glycerate; Glycolaldehyde; Isocitrate; Oxalyl-CoA; Acetoacetyl-CoA; cis-Aconitate; meso-Tartaric acid; 2-Phospho-D-glycerate; (S)-Methylmalonyl-CoA; Formyl-CoA; Crotonoyl-CoA; Pentanoyl-CoA; (R,R)-Tartaric acid; Dihydroxyfumarate; 2-Phosphoglycolate; 4-Hydroxy-2-oxoglutarate; 2-Hydroxy-3-oxopropanoate; D-Ribulose 1,5-bisphosphate; (R)-Methylmalonyl-CoA; Ethylene glycol; Mesaconate; 3-Ethylmalate; 3-Oxalomalate; 3-Propylmalate; Formyl phosphate; 2-Hydroxy-3-oxoadipate; 2-Hydroxy-3-oxosuccinate; trans-2,3-Epoxysuccinate; (R)-3-Hydroxybutanoyl-CoA; L-threo-3-Methylaspartate; L-Malyl-CoA; L-erythro-3-Methylmalyl-CoA; 2-Methylfumaryl-CoA; N-Formylderivatives; (2S)-Ethylmalonyl-CoA; (2S)-Methylsuccinyl-CoA; (2R)-Ethylmalonyl-CoA; D-Ribulose 1-phosphate

Modules complete in this genome:
Glyoxylate cycle (M00012)
Glycine cleavage system (M00621)

Related pathways:
Glycolysis / Gluconeogenesis; Citrate cycle (TCA cycle); Pentose phosphate pathway; Ascorbate and aldarate metabolism; Fatty acid degradation; Purine metabolism; Alanine, aspartate and glutamate metabolism; Glycine, serine and threonine metabolism; Pyruvate metabolism; Carbon fixation by Calvin cycle; Vitamin B6 metabolism; Nitrogen metabolism
